Organism: Ceratophyllum demersum
Source: MapMan bin assignment (PLAZA 5.0)

Component RPC82 (2):
CDE04G1371, CDE04G3622

MapMan bin: RNA biosynthesis > RNA polymerase III-dependent transcription > TFIIIe transcription factor complex
Identifier: 15.4.5
Parent bin: RNA biosynthesis > RNA polymerase III-dependent transcription
Child terms with annotated genes: RNA biosynthesis > RNA polymerase III-dependent transcription > TFIIIe transcription factor complex > component RPC82 (2)
